Propanoate metabolism - Rhizobium laguerreae
KEGG pathway rlw00640
Organism: Rhizobium laguerreae (Prokaryotes > Bacteria > Alphaproteobacteria > Rhizobium)
Genes are placed on KEGG's reference pathway by orthology. The organism may not use every step.
Class: Metabolism > Carbohydrate metabolism

[Propanoyl-CoA metabolism, propanoyl-CoA => succinyl-CoA (module M00741, complete in this genome)]
1. Propanoyl-CoA => (S)-Methylmalonyl-CoA. ATP + Propanoyl-CoA + HCO3- <=> ADP + Orthophosphate + (S)-Methylmalonyl-CoA (R01859, EC 6.4.1.3). Catalysed by propionyl-CoA carboxylase alpha subunit: RlegWSM1455_10515; propionyl-CoA carboxylase beta subunit: RlegWSM1455_10545.
2. (S)-Methylmalonyl-CoA <=> (R)-Methylmalonyl-CoA. (R)-Methylmalonyl-CoA <=> (S)-Methylmalonyl-CoA (R02765, EC 5.1.99.1). Catalysed by methylmalonyl-CoA/ethylmalonyl-CoA epimerase: mce (RlegWSM1455_06870).
3. (R)-Methylmalonyl-CoA <=> Succinyl-CoA (R00833, EC 5.4.99.2). Catalysed by methylmalonyl-CoA mutase: scpA (RlegWSM1455_32830).

[Further reactions]
* Propanoyl-CoA <=> Propenoyl-CoA. Electron-transferring flavoprotein + Propanoyl-CoA <=> Reduced electron-transferring flavoprotein + Propenoyl-CoA (R04432, EC 1.3.8.1). Catalysed by butyryl-CoA dehydrogenase: RlegWSM1455_33300.
* Propenoyl-CoA <=> 3-Hydroxypropionyl-CoA. 3-Hydroxypropionyl-CoA <=> Propenoyl-CoA + H2O (R03045, EC 4.2.1.17). Catalysed by enoyl-CoA hydratase: RlegWSM1455_23915; 3-hydroxyacyl-CoA dehydrogenase / enoyl-CoA hydratase / 3-hydroxybutyryl-CoA epimerase: RlegWSM1455_01135.
* 3-Oxopropanoate => Acetyl-CoA. 3-Oxopropanoate + CoA + NAD+ <=> Acetyl-CoA + CO2 + NADH + H+ (R00705, EC 1.2.1.18, 1.2.1.27). Catalysed by malonate-semialdehyde dehydrogenase (acetylating) / methylmalonate-semialdehyde dehydrogenase: RlegWSM1455_02020.
* 3-Oxopropanoate => Acetyl-CoA. 3-Oxopropanoate + CoA + NADP+ <=> Acetyl-CoA + CO2 + NADPH + H+ (R00706, EC 1.2.1.18). Catalysed by malonate-semialdehyde dehydrogenase (acetylating) / methylmalonate-semialdehyde dehydrogenase: RlegWSM1455_02020.
* Propanoyl-CoA <=> Propionyladenylate. Propionyladenylate + CoA <=> AMP + Propanoyl-CoA (R00926, EC 6.2.1.1, 6.2.1.17). Catalysed by acetyl-CoA synthetase: RlegWSM1455_19360, acs (RlegWSM1455_21285); propionyl-CoA synthetase: RlegWSM1455_21300.
* Propionyladenylate <=> Propanoate. ATP + Propanoate <=> Diphosphate + Propionyladenylate (R01354, EC 6.2.1.1, 6.2.1.17). Catalysed by acetyl-CoA synthetase: RlegWSM1455_19360, acs; propionyl-CoA synthetase: RlegWSM1455_21300.
* Thiamin diphosphate + 2-Oxobutanoate => 2-(alpha-Hydroxypropyl)thiamine diphosphate. 2-Oxobutanoate + Thiamin diphosphate <=> 2-(alpha-Hydroxypropyl)thiamine diphosphate + CO2 (R10996, EC 1.2.4.4). Catalysed by 2-oxoisovalerate dehydrogenase E1 component subunit alpha: RlegWSM1455_33305; 2-oxoisovalerate dehydrogenase E1 component subunit beta: RlegWSM1455_33310.
* 2-(alpha-Hydroxypropyl)thiamine diphosphate + Enzyme N6-(lipoyl)lysine <=> Enzyme N6-(S-propyldihydrolipoyl)lysine + Thiamin diphosphate (R10997, EC 1.2.4.4). Catalysed by 2-oxoisovalerate dehydrogenase E1 component subunit alpha: RlegWSM1455_33305; 2-oxoisovalerate dehydrogenase E1 component subunit beta: RlegWSM1455_33310.
* Enzyme N6-(S-propyldihydrolipoyl)lysine => Enzyme N6-(dihydrolipoyl)lysine + Propanoyl-CoA. Propanoyl-CoA + Enzyme N6-(dihydrolipoyl)lysine <=> CoA + Enzyme N6-(S-propyldihydrolipoyl)lysine (R10998, EC 2.3.1.168). Catalysed by 2-oxoisovalerate dehydrogenase E2 component (dihydrolipoyl transacylase): RlegWSM1455_33315.
* Enzyme N6-(dihydrolipoyl)lysine => Enzyme N6-(lipoyl)lysine. Enzyme N6-(dihydrolipoyl)lysine + NAD+ <=> Enzyme N6-(lipoyl)lysine + NADH + H+ (R07618, EC 1.8.1.4). Catalysed by dihydrolipoyl dehydrogenase: lpdA (RlegWSM1455_20005), lpdA (RlegWSM1455_33320), lpdA (RlegWSM1455_09005).
* Propanoate <=> Propanoyl-CoA. Acetyl-CoA + Propanoate <=> Acetate + Propanoyl-CoA (R00928, EC 2.8.3.1). Catalysed by propionate CoA-transferase: RlegWSM1455_28935.
* Propanoate <=> Propanoyl phosphate. ATP + Propanoate <=> ADP + Propanoyl phosphate (R01353, EC 2.7.2.1). Catalysed by acetate kinase: RlegWSM1455_17565.
* 3-Oxopropanoate <=> beta-Alanine. L-Alanine + 3-Oxopropanoate <=> Pyruvate + beta-Alanine (R00907, EC 2.6.1.18). Catalysed by beta-alanine--pyruvate transaminase: RlegWSM1455_15545, RlegWSM1455_25905.
* beta-Alanine <=> 3-Oxopropanoate. beta-Alanine + 2-Oxoglutarate <=> 3-Oxopropanoate + L-Glutamate (R00908, EC 2.6.1.19). Catalysed by 4-aminobutyrate aminotransferase: RlegWSM1455_21955.
* Acetyl-CoA => Malonyl-CoA. ATP + Acetyl-CoA + HCO3- <=> ADP + Orthophosphate + Malonyl-CoA (R00742, EC 6.4.1.2). Catalysed by acetyl-CoA carboxylase, biotin carboxylase subunit: RlegWSM1455_25015, accC (RlegWSM1455_34080), accC (RlegWSM1455_08610); acetyl-CoA carboxylase carboxyl transferase subunit alpha: RlegWSM1455_19650; acetyl-CoA carboxylase carboxyl transferase subunit beta: accD (RlegWSM1455_21480); acetyl-CoA carboxylase biotin carboxyl carrier protein: RlegWSM1455_34085, accB (RlegWSM1455_08615), RlegWSM1455_25020.
* Malonyl-CoA => Acetyl-CoA. Malonyl-CoA <=> Acetyl-CoA + CO2 (R00233, EC 4.1.1.9). Catalysed by malonyl-CoA decarboxylase: RlegWSM1455_02960.
* (S)-Methylmalonate semialdehyde => Propanoyl-CoA. (S)-Methylmalonate semialdehyde + CoA + NAD+ <=> Propanoyl-CoA + CO2 + NADH + H+ (R00935, EC 1.2.1.27). Catalysed by malonate-semialdehyde dehydrogenase (acetylating) / methylmalonate-semialdehyde dehydrogenase: RlegWSM1455_02020.
* Succinate <=> Succinyl-CoA. ATP + Succinate + CoA <=> ADP + Orthophosphate + Succinyl-CoA (R00405, EC 6.2.1.5). Catalysed by succinyl-CoA synthetase alpha subunit: sucD (RlegWSM1455_20040); succinyl-CoA synthetase beta subunit: sucC (RlegWSM1455_20045).
* Glycerone phosphate => Methylglyoxal. Glycerone phosphate <=> Methylglyoxal + Orthophosphate (R01016, EC 4.2.3.3). Catalysed by methylglyoxal synthase: RlegWSM1455_22565.
* (S)-Lactate <=> Lactoyl-CoA. Lactoyl-CoA + Propanoate <=> (S)-Lactate + Propanoyl-CoA (R01449, EC 2.8.3.1). Catalysed by propionate CoA-transferase: RlegWSM1455_28935.

[Compounds on the reference map, across all species]
Acetyl-CoA; Succinate; Thiamin diphosphate; Malonyl-CoA; Succinyl-CoA; beta-Alanine; Propanoyl-CoA; 2-Oxobutanoate; Glycerone phosphate; Propanoate; (S)-Lactate; 3-Oxopropanoate; (S)-Lactaldehyde; Propanal; Acrylic acid; Methylglyoxal; Propane-1,2-diol; (S)-Methylmalonyl-CoA; Propynoate; Lactoyl-CoA; Propenoyl-CoA; 3-Hydroxypropanoate; (R)-Methylmalonyl-CoA; Methylmalonate; 2-Methylcitrate; beta-Alanyl-CoA; Propanoyl phosphate; (Z)-But-2-ene-1,2,3-tricarboxylate; (2S,3R)-3-Hydroxybutane-1,2,3-tricarboxylate; Hydroxyacetone; 3-Hydroxypropionyl-CoA; Propane-1-ol; Propionyladenylate; 2-Hydroxybutanoic acid; 3-Oxopropionyl-CoA; (S)-Methylmalonate semialdehyde; Enzyme N6-(lipoyl)lysine; Enzyme N6-(dihydrolipoyl)lysine; 2-(alpha-Hydroxypropyl)thiamine diphosphate; Enzyme N6-(S-propyldihydrolipoyl)lysine; 2-Methyl-trans-aconitate

[Modules complete in this genome]
* Propanoyl-CoA metabolism, propanoyl-CoA => succinyl-CoA (M00741)

[Related pathways]
* Glycolysis / Gluconeogenesis; Citrate cycle (TCA cycle); Glycine, serine and threonine metabolism; Cysteine and methionine metabolism; Valine, leucine and isoleucine degradation; beta-Alanine metabolism; Pyruvate metabolism; C5-Branched dibasic acid metabolism; Pantothenate and CoA biosynthesis
